Menaquinone biosynthesis in Erwinia piriflorinigrans CFBP 5888

Class: Quinol/quinone metabolism. Proteins placed by automatic annotation (unreviewed entries).

Sub-pathway: menaquinol from 1,4-dihydroxy-2-naphthoate
Step 2 of 2: demethylmenaquinone methyltransferase (EC 2.1.1.163); 2-methoxy-6-polyprenyl-1,4-benzoquinol methylase (EC 2.1.1.201). Genes: ubiE (EPIR_0255, V5Z2X7)
  a 2-demethylmenaquinol + S-adenosyl-L-methionine = a menaquinol + S-adenosyl-L-homocysteine + H(+) [RHEA:42640]
  a 2-methoxy-6-(all-trans-polyprenyl)benzene-1,4-diol + S-adenosyl-L-methionine = a 5-methoxy-2-methyl-3-(all-trans-polyprenyl)benzene-1,4-diol + S-adenosyl-L-homocysteine + H(+) [RHEA:28286]
